AGORA2 Bacillus megaterium SF185: Purine synthesis
Organism: Bacillus megaterium SF185
11 reactions and 13 genes.

1. adenylsuccinate lyase, EC 4.3.2.2
   N6-(1,2-Dicarboxyethyl)-AMP <-> AMP + Fumarate  (cytosol)
   Genes: Bacillus_megaterium_SF185__.RAST.CDS.220
   Rhea 16856; KEGG R01083; MetaNetX MNXR95493

2. adenylosuccinate lyase, EC 4.3.2.2
   (S)-2-[5-Amino-1-(5-phospho-D-ribosyl)imidazole-4-carboxamido]succinate <-> 5-Amino-1-(5-Phospho-D-ribosyl)imidazole-4-carboxamide + Fumarate  (cytosol)
   Genes: Bacillus_megaterium_SF185__.RAST.CDS.220
   MetaNetX MNXR95494

3. Phosphoribosylaminoimidazolecarboxamide Formyltransferase, EC 2.1.2.3
   10-Formyltetrahydrofolate + 5-Amino-1-(5-Phospho-D-ribosyl)imidazole-4-carboxamide <-> 5-Formamido-1-(5-phospho-D-ribosyl)imidazole-4-carboxamide + 5,6,7,8-Tetrahydrofolate  (cytosol)
   Genes: (Bacillus_megaterium_SF185__.RAST.CDS.2225 or Bacillus_megaterium_SF185__.RAST.CDS.228) and (Bacillus_megaterium_SF185__.RAST.CDS.228 or Bacillus_megaterium_SF185__.RAST.CDS.2225)
   Rhea 22195; KEGG R04560; MetaNetX MNXR95639

4. IMP Cyclohydrolase, EC 2.1.2.3, 3.5.4.10
   H2O + IMP <-> 5-Formamido-1-(5-phospho-D-ribosyl)imidazole-4-carboxamide  (cytosol)
   Genes: (Bacillus_megaterium_SF185__.RAST.CDS.228 or Bacillus_megaterium_SF185__.RAST.CDS.2225) and (Bacillus_megaterium_SF185__.RAST.CDS.228 or Bacillus_megaterium_SF185__.RAST.CDS.2225)
   Rhea 18448; KEGG R01127; MetaNetX MNXR100783

5. Glutamine Phosphoribosyldiphosphate Amidotransferase, EC 2.4.2.14
   L-glutamine + H2O + 5-Phospho-alpha-D-ribose 1-diphosphate -> L-glutamate + Diphosphate + 5-Phospho-beta-D-ribosylamine  (cytosol)
   Genes: Bacillus_megaterium_SF185__.RAST.CDS.225
   Rhea 14908; KEGG R01072; MetaNetX MNXR100287

6. phosphoribosylglycinamide synthetase, EC 6.3.4.13
   ATP + Glycine + 5-Phospho-beta-D-ribosylamine -> ADP + N1-(5-Phospho-D-ribosyl)glycinamide + H+ + phosphate  (cytosol)
   Genes: Bacillus_megaterium_SF185__.RAST.CDS.229
   MetaNetX MNXR69784

7. phosphoribosylglycinamide formyltransferase, irreversible, EC 2.1.2.2
   10-Formyltetrahydrofolate + N1-(5-Phospho-D-ribosyl)glycinamide -> N2-Formyl-N1-(5-phospho-D-ribosyl)glycinamide + H+ + 5,6,7,8-Tetrahydrofolate  (cytosol)
   Genes: Bacillus_megaterium_SF185__.RAST.CDS.227
   MetaNetX MNXR2551

8. Phosphoribosylformylglycinamidine Synthase, EC 6.3.5.3
   ATP + N2-Formyl-N1-(5-phospho-D-ribosyl)glycinamide + L-glutamine + H2O -> ADP + 2-(Formamido)-N1-(5-phospho-D-ribosyl)acetamidine + L-glutamate + H+ + phosphate  (cytosol)
   Genes: Bacillus_megaterium_SF185__.RAST.CDS.222 and Bacillus_megaterium_SF185__.RAST.CDS.224 and Bacillus_megaterium_SF185__.RAST.CDS.223
   MetaNetX MNXR103165

9. phosphoribosylaminoimidazole synthase, EC 6.3.3.1
   ATP + 2-(Formamido)-N1-(5-phospho-D-ribosyl)acetamidine -> ADP + 5-amino-1-(5-phospho-D-ribosyl)imidazole + 2 H+ + phosphate  (cytosol)
   Genes: Bacillus_megaterium_SF185__.RAST.CDS.226
   MetaNetX MNXR103157

10. Phosphoribosylaminoimidazole carboxylase, EC 4.1.1.21
   5-amino-1-(5-phospho-D-ribosyl)imidazole + ATP + Bicarbonate -> 5-amino-1-(5-phospho-D-ribosyl)imidazole-4-carboxylate + ADP + H+ + phosphate  (cytosol)
   Genes: Bacillus_megaterium_SF185__.RAST.CDS.219 and Bacillus_megaterium_SF185__.RAST.CDS.218
   MetaNetX MNXR79878

11. phosphoribosylaminoimidazolesuccinocarboxamide synthase, EC 6.3.2.6
   5-amino-1-(5-phospho-D-ribosyl)imidazole-4-carboxylate + L-aspartate + ATP -> (S)-2-[5-Amino-1-(5-phospho-D-ribosyl)imidazole-4-carboxamido]succinate + ADP + H+ + phosphate  (cytosol)
   Genes: Bacillus_megaterium_SF185__.RAST.CDS.221
   MetaNetX MNXR103158

Genes: Bacillus_megaterium_SF185__.RAST.CDS.220, Bacillus_megaterium_SF185__.RAST.CDS.2225, Bacillus_megaterium_SF185__.RAST.CDS.228, Bacillus_megaterium_SF185__.RAST.CDS.219, Bacillus_megaterium_SF185__.RAST.CDS.218, Bacillus_megaterium_SF185__.RAST.CDS.227, Bacillus_megaterium_SF185__.RAST.CDS.225, Bacillus_megaterium_SF185__.RAST.CDS.229, Bacillus_megaterium_SF185__.RAST.CDS.226, Bacillus_megaterium_SF185__.RAST.CDS.221, Bacillus_megaterium_SF185__.RAST.CDS.222, Bacillus_megaterium_SF185__.RAST.CDS.224, Bacillus_megaterium_SF185__.RAST.CDS.223